EMBL GEMs Acetohalobium arabaticum DSM 5501: genome-scale metabolic model of Acetohalobium arabaticum DSM 5501
Built automatically with CarveMe from the RefSeq genome (Machado et al. 2018, PMID 30192979).

The model has 1253 reactions, 963 metabolites and 565 genes. Metabolites by compartment: cytosol 707, periplasm 142, extracellular space 114.
The model file names no subsystems; reactions are grouped by the subsystem or pathway that their identifiers have in BiGG, VMH, KEGG or MetaCyc, so a group may be only a fragment of its pathway.

Subsystems (reactions, genes):
- Glycerophospholipid metabolism: 118, 11
- Exchange and demand reactions: 118, 0
- Cell Envelope Biosynthesis: 102, 28
- Cofactor and Prosthetic Group Biosynthesis: 98, 73
- Transport, Inner Membrane: 84, 20
- Nucleotide Salvage Pathway: 82, 38
- Alternate Carbon Metabolism: 55, 46
- Transport, Outer Membrane Porin: 51, 1
- Lipopolysaccharide Biosynthesis / Recycling: 47, 23
- Transport: 45, 54
- Membrane Lipid Metabolism: 29, 6
- Transport, extracellular: 27, 22
- Purine and Pyrimidine Biosynthesis: 23, 23
- Tyrosine, Tryptophan, and Phenylalanine Metabolism: 23, 26
- Inorganic Ion Transport and Metabolism: 18, 8
- Arginine and proline metabolism: 16, 14
- Methionine Metabolism: 16, 11
- Glycolysis / Gluconeogenesis: 16, 19
- Valine, leucine, and isoleucine metabolism: 14, 12
- Reactions with no subsystem: 14, 15
- Amino acids and related molecules: 12, 9
- Cysteine Metabolism: 12, 10
- Threonine and Lysine Metabolism: 12, 13
- Histidine metabolism: 12, 14
- Pyruvate metabolism: 10, 8
- Vitamins and Cofactor Biosynthesis: 10, 7
- Folate Metabolism: 10, 7
- Amino Acid Metabolism: 9, 6
- Transport, Outer Membrane: 9, 1
- Energy Metabolism: 8, 10
- Citric Acid Cycle: 7, 5
- Glycine and Serine Metabolism: 7, 9
- Alanine and Aspartate Metabolism: 7, 9
- Pentose phosphate pathway: 7, 7
- 4 hydroxyphenylacetate catabolism: 5, 2
- Oxidative Phosphorylation: 5, 6
- Methylglyoxal Metabolism: 5, 5
- Nucleotide Metabolism: 4, 4
- Butanoate metabolism: 4, 3
- Glutamate metabolism: 4, 9
- Central Metabolism: 4, 7
- Anaplerotic Reactions: 4, 4
- Nitrogen metabolism: 4, 3
- Aromatic Compound degradation: 3, 3
- Riboflavin metabolism: 3, 3
- Lysine biosynthesis: 3, 2
- Murein Recycling: 3, 9
- Wood Ljungadhl Pathway: 3, 10
- Pyrimidine catabolism: 3, 3
- Fatty acid activation: 3, 1
- Fructose and mannose metabolism: 3, 3
- Carbohydrates and related molecules: 3, 1
- Murein Biosynthesis: 3, 3
- NAD Metabolism: 3, 3
- PHAs Metabolism: 2, 0
- TCA cycle: 2, 1
- Tryptophan metabolism: 2, 2
- Pyrimidine metabolism: 2, 2
- Fatty Acid Metabolism: 2, 0
- Folate biosynthesis: 2, 2
- Putative Transporters: 2, 0
- Glyoxylate and dicarboxylate metabolism: 2, 2
- Biomass and maintenance functions: 2, 3
- Nucleotides and nucleic acids: 2, 4
- Aromatic Compounds Degradation, B Ketoadipate pathway: 1, 0
- Benzoate degradation: 1, 1
- Urea cycle and metabolism of amino groups: 1, 0
- Pyruvate Met: 1, 2
- Nucleotides: 1, 1
- Thiamine metabolism: 1, 2
- IMP Biosynthesis: 1, 2
- Urea cycle/amino group metabolism: 1, 1
- Glycine, serine and threonine metabolism: 1, 0
- Other Amino Acid Metabolism: 1, 2
- Glycerolipid metabolism: 1, 1
- UTP/CTP de novo Synthesis: 1, 0
- Fatty Acid Degradation: 1, 1
- Fatty acid synthesis: 1, 0
- Methane metabolism: 1, 2
- Iron uptake and metabolism: 1, 0
- Glyoxylate Metabolism: 1, 1
- Nitrite metabolism: 1, 1
- Tyrosine metabolism: 1, 1
- Citrate cycle (TCA cycle): 1, 1
- Channel-type facilitator: 1, 3
- Respiratory chain: 1, 1
- Starch and sucrose metabolism: 1, 1
- Nicotinate and nicotinamide metabolism: 1, 1
- Purine metabolism: 1, 1
- Nitrate Reduction Pathway: 1, 0
- Raffinose Metabolism: 1, 1
- Secondary transporters: 1, 0
- Alanine, aspartate and glutamate metabolism: 1, 1
- Oxidoreduction of electron transfer metabolites: 1, 0
- SUC transport: 1, 0
- Cofactor and Prosthetic Group Metabolism: 1, 3
- Aminosugar metabolism: 1, 1

Biomass reaction Biomass reaction: 0.000215957 10-Formyltetrahydrofolate + 0.497466 L-Alanine + 0.000215957 S-Adenosyl-L-methionine + 0.286451 L-Arginine + 0.233442 L-Asparagine + 0.233442 L-Aspartate + 52.4155 ATP + 0.00504062 Calcium + 0.00504062 Chloride + 0.000557809 Coenzyme A + 9.68419e-05 Co2+ + 0.129292 CTP + 0.000686609 Cu2+ + 0.0886878 L-Cysteine + 0.0253397 DATP + 0.0261638 DCTP + 0.0261638 DGTP + 0.0253397 DTTP + 0.000215957 Flavin adenine dinucleotide oxidized + 0.00650293 Fe2+ + 0.00756142 Fe3+ + 0.254849 L-Glutamine + 0.254849 L-Glutamate + 0.59329 Glycine + 0.208303 GTP + 47.0666 H2O + 0.0917461 L-Histidine + 0.281354 L-Isoleucine + 0.189029 Potassium + 0.436303 L-Leucine + 0.332324 L-Lysine + 0.148832 L-Methionine + 0.00840103 Magnesium + 0.000215957 5,10-Methylenetetrahydrofolate + 0.000669178 Mn2+ + 9.68419e-05 Menaquinol 8 + 0.00177318 Nicotinamide adenine dinucleotide + 0.000432883 Nicotinamide adenine dinucleotide phosphate + 0.179414 L-Phenylalanine + 0.214074 L-Proline + 0.000215957 Pyridoxal 5'-phosphate + 0.000215957 Riboflavin + 0.208977 L-Serine + 0.004201 Sulfate + 0.000215957 5,6,7,8-Tetrahydrofolate + 0.000215957 Thiamine diphosphate + 0.245675 L-Threonine + 0.0550478 L-Tryptophan + 0.133541 L-Tyrosine + 0.0968419 Undecaprenyl-diphospho-N-acetylmuramoyl-(N-acetylglucosamine)-L-ala-D-glu-meso-2,6-diaminopimeloyl-D-ala-D-ala + 0.139553 UTP + 0.409798 L-Valine + 0.000330231 Zinc => 52.2462 ADP + 52.2462 H+ + 52.242 Phosphate + 0.749462 Diphosphate